L-lysine biosynthesis via DAP pathway in Caldivirga maquilingensis IC-167

Class: Amino-acid biosynthesis. Proteins placed by automatic annotation (unreviewed entries).

Sub-pathway: L-lysine from DL-2,6-diaminopimelate
Step 1 of 1: diaminopimelate decarboxylase (EC 4.1.1.20). Genes: lysA (Cmaq_0523, A8MC62)
  meso-2,6-diaminopimelate + H(+) = L-lysine + CO2 [RHEA:15101]

Sub-pathway: LL-2,6-diaminopimelate from (S)-tetrahydrodipicolinate (succinylase route)
Step 3 of 3: succinyl-diaminopimelate desuccinylase (EC 3.5.1.18). Genes: Cmaq_0553 (A8MC90)
  N-succinyl-(2S,6S)-2,6-diaminopimelate + H2O = (2S,6S)-2,6-diaminopimelate + succinate [RHEA:22608]
